# Mismatch repair - Dysgonomonas sp. HDW5A
KEGG pathway dys03430
Organism: Dysgonomonas sp. HDW5A (Prokaryotes > Bacteria > Bacteroidota > Dysgonomonas)
Genes are placed on KEGG's reference pathway by orthology. The organism may not use every step.
Class: Genetic Information Processing > Replication and repair

Genes
- mutS (G7050_06400): DNA mismatch repair protein MutS [K03555]
- G7050_12725: hypothetical protein [K03555]
- G7050_15690: hypothetical protein [K03555]
- G7050_01765: endonuclease MutS2 [K07456]
- mutL (G7050_04435): DNA mismatch repair endonuclease MutL [K03572]
- G7050_03310: UvrD-helicase domain-containing protein [K03657; EC 5.6.2.4]
- G7050_07310: exodeoxyribonuclease VII large subunit [K03601; EC 3.1.11.6]
- xseB (G7050_07245): exodeoxyribonuclease VII small subunit [K03602; EC 3.1.11.6]
- recJ (G7050_14590): single-stranded-DNA-specific exonuclease RecJ [K07462; EC 3.1.-.-]
- ssb (G7050_01845): single-stranded DNA-binding protein [K03111]
- dnaE (G7050_08820): DNA polymerase III subunit alpha [K02337; EC 2.7.7.7]
- dnaN (G7050_02870): DNA polymerase III subunit beta [K02338; EC 2.7.7.7]
- dnaN (G7050_16545): DNA polymerase III subunit beta [K02338; EC 2.7.7.7]
- holA (G7050_04275): DNA polymerase III subunit delta [K02340; EC 2.7.7.7]
- G7050_02015: DNA polymerase III subunit delta' [K02341; EC 2.7.7.7]
- G7050_10835: 3'-5' exonuclease [K02342; EC 2.7.7.7]
- G7050_16540: 3'-5' exonuclease [K02342; EC 2.7.7.7]
- ligA (G7050_02125): NAD-dependent DNA ligase LigA [K01972; EC 6.5.1.2]
